Synthesis of GDP-mannose

Organism: Drosophila melanogaster
Source: Reactome R-DME-446205; GO: GDP-mannose biosynthetic process (GO:0009298)

Inferred computationally, by protein orthology, from the curated human pathway; names of forms and residue numbers follow that pathway's proteins.

Part of: Synthesis of substrates in N-glycan biosythesis

Steps in order:

(1) HK1 phosphorylates Mannose to Man6P
ATP + Man → Man6P + ADP + H+
Compartment: cytosol
Enzyme or catalyst: Homologues of HK1, mannokinase activity (EC 2.7.1.7)
Where:
  Man = D-mannopyranose
  Man6P = D-mannopyranose 6-phosphate(2-)
  Homologues of HK1 = any of Hex-C(1-917), HK1 (Hex-t2), HK1 (Hex-t1), Hex-A(1-917)
References, PMID: 13681085, 14191428
Leads to: step 3

(2) MPI isomerises Fru6P to Man6P
Fru(6)P → Man6P
Compartment: cytosol
Enzyme or catalyst: MPI, mannose-6-phosphate isomerase activity (EC 5.3.1.8)
Where:
  Fru(6)P = beta-D-fructofuranose 6-phosphate(2-)
References, PMID: 10980531, 8307007
Follows, from another pathway: GPI dimer isomerizes G6P (in Glycolysis)
Leads to: step 3

(3) PMM1,2 isomerise Man6P to Man1P
Man6P → Man1P
Compartment: cytosol
Enzyme or catalyst: PMM1,2, phosphomannomutase activity (EC 5.4.2.8)
Where:
  Man1P = alpha-D-mannose 1-phosphate(2-)
  PMM1,2 = any of PMM1 (Pmm2), PMM2
References, PMID: 9070917, 9140401, 9119384, 16540464
Leads to: step 4

(4) GMPPB converts Mannose-1-phosphate to GDP-Mannose
GTP + H+ + Man1P → GDP-Man + PPi
Compartment: cytosol
Enzyme or catalyst: GMPP, mannose-1-phosphate guanylyltransferase (GTP) activity (active unit: GMPPB) (EC 2.7.7.13)
Positive regulators: GTP
Inhibitors (-): GDP-Man
Where:
  GDP-Man = GDP-alpha-D-mannose(2-)
  GMPP = complex of 4 GMPPA, 8 GMPPB
References, PMID: 33986552, 11082198, 24035193, 5946626

Participating genes (8): Gmppa, Gmppb, Hex-A, Hex-C, Hex-t1, Hex-t2, Mpi, Pmm2